# RNA biosynthesis > RNA polymerase III-dependent transcription > TFIIIb transcription factor complex

Organism: Gossypium hirsutum
Source: MapMan bin assignment (PLAZA 5.0)

RNA biosynthesis > RNA polymerase III-dependent transcription > TFIIIb transcription factor complex > component BRF1 (4):
- Gohir.A13G160900
- Gohir.D11G170800
- Gohir.A11G164500
- Gohir.D13G166200

RNA biosynthesis > RNA polymerase III-dependent transcription > TFIIIb transcription factor complex > component BDP1 (2):
Gohir.A09G091100, Gohir.D09G091100

Identifier: 15.4.3
Parent bin: RNA biosynthesis > RNA polymerase III-dependent transcription
Child terms with annotated genes: RNA biosynthesis > RNA polymerase III-dependent transcription > TFIIIb transcription factor complex > component BRF1 (4); RNA biosynthesis > RNA polymerase III-dependent transcription > TFIIIb transcription factor complex > component BDP1 (2)
